A KEGG organism pathway
Organism: Arcobacter sp. L (Prokaryotes > Bacteria > Campylobacterota > Arcobacter)
Derived from the reference map by orthology, which does not show that the pathway is active here.

## Reactions
  Acetyl-CoA <=> Acetoacetyl-CoA. 2 Acetyl-CoA <=> CoA + Acetoacetyl-CoA (R00238, EC 2.3.1.16, 2.3.1.9). Catalysed by acetyl-CoA C-acetyltransferase: ABLL_0117, ABLL_1921.
  Acetoacetyl-CoA <=> Acetoacetate. Acetoacetyl-CoA + Acetate <=> Acetoacetate + Acetyl-CoA (R01359, EC 2.8.3.8). Catalysed by acetate CoA/acetoacetate CoA-transferase alpha subunit: ABLL_0115; acetate CoA/acetoacetate CoA-transferase beta subunit: ABLL_0116.
  Acetone <=> Propan-2-ol. Acetone + NADPH + H+ <=> Propan-2-ol + NADP+ (R01550, EC 1.1.1.80). Catalysed by isopropanol dehydrogenase (NADP+): ABLL_1678.
  Succinate <=> Fumarate. Quinone + Succinate <=> Hydroquinone + Fumarate (R02164, EC 1.3.5.1). Catalysed by succinate dehydrogenase flavoprotein subunit: ABLL_0443; succinate dehydrogenase iron-sulfur subunit: ABLL_0442; succinate dehydrogenase subunit C: ABLL_0444.
  Pyruvate => (S)-2-Acetolactate. (S)-2-Acetolactate + CO2 <=> 2 Pyruvate (R00226, EC 2.2.1.6). Catalysed by acetolactate synthase I/II/III large subunit: ABLL_1497, ABLL_2772; acetolactate synthase I/III small subunit: ABLL_1498.
  Pyruvate => Acetyl-CoA. 2 Reduced ferredoxin + Acetyl-CoA + CO2 + 2 H+ <=> 2 Oxidized ferredoxin + Pyruvate + CoA (R01196, EC 1.2.7.1, 1.2.7.11). Catalysed by pyruvate ferredoxin oxidoreductase alpha subunit: ABLL_0241; pyruvate ferredoxin oxidoreductase beta subunit: ABLL_0240; pyruvate ferredoxin oxidoreductase delta subunit: ABLL_0242; 2-oxoglutarate/2-oxoacid ferredoxin oxidoreductase subunit alpha: ABLL_1091; 2-oxoglutarate/2-oxoacid ferredoxin oxidoreductase subunit beta: ABLL_1090.
  Butanal => Butanoyl-CoA. Butanal + CoA + NAD+ <=> Butanoyl-CoA + NADH + H+ (R01172, EC 1.2.1.10, 1.2.1.87). Catalysed by acetaldehyde/propanal dehydrogenase: ABLL_2443.
  Butanoyl-CoA => Crotonoyl-CoA. Butanoyl-CoA + FAD <=> FADH2 + Crotonoyl-CoA (R01175, EC 1.3.8.1). Catalysed by butyryl-CoA dehydrogenase: ABLL_0107.
  Butanoyl-CoA <=> Butanoic acid. Butanoyl-CoA + Acetate <=> Butanoic acid + Acetyl-CoA (R01179, EC 2.8.3.8). Catalysed by acetate CoA/acetoacetate CoA-transferase alpha subunit: ABLL_0115; acetate CoA/acetoacetate CoA-transferase beta subunit: ABLL_0116.
  Crotonoyl-CoA <=> (S)-3-Hydroxybutanoyl-CoA. (S)-3-Hydroxybutanoyl-CoA <=> Crotonoyl-CoA + H2O (R03026, EC 4.2.1.17). Catalysed by 3-hydroxyacyl-CoA dehydrogenase / enoyl-CoA hydratase / 3-hydroxybutyryl-CoA epimerase: ABLL_1922.
  (S)-3-Hydroxybutanoyl-CoA <=> Acetoacetyl-CoA. (S)-3-Hydroxybutanoyl-CoA + NAD+ <=> Acetoacetyl-CoA + NADH + H+ (R01975, EC 1.1.1.35). Catalysed by 3-hydroxyacyl-CoA dehydrogenase / enoyl-CoA hydratase / 3-hydroxybutyryl-CoA epimerase: ABLL_1922.
  (S)-3-Hydroxybutanoyl-CoA <=> Acetoacetyl-CoA. (S)-3-Hydroxybutanoyl-CoA + NADP+ <=> Acetoacetyl-CoA + NADPH + H+ (R01976, EC 1.1.1.157). Catalysed by 3-hydroxybutyryl-CoA dehydrogenase: ABLL_0112.
  (S)-3-Hydroxybutanoyl-CoA <=> (R)-3-Hydroxybutanoyl-CoA (R03276, EC 5.1.2.3). Catalysed by 3-hydroxyacyl-CoA dehydrogenase / enoyl-CoA hydratase / 3-hydroxybutyryl-CoA epimerase: ABLL_1922.
  (R)-3-Hydroxybutanoyl-CoA <=> Crotonoyl-CoA. (R)-3-Hydroxybutanoyl-CoA <=> Crotonoyl-CoA + H2O (R03027, EC 4.2.1.55). Catalysed by 3-hydroxybutyryl-CoA dehydratase: ABLL_0105.
  Glutaconyl-1-CoA => Crotonoyl-CoA. Glutaconyl-1-CoA <=> Crotonoyl-CoA + CO2 (R03028, EC 1.3.8.6, 7.2.4.5). Catalysed by carboxybiotin decarboxylase: ABLL_0288, ABLL_1554.

This pathway is Butanoate metabolism - Arcobacter sp. L.
KEGG pathway arc00650
Class: Metabolism > Carbohydrate metabolism
